Citric Acid Cycle in Chitinimonas taiwanensis DSM 18899
Subsystem of EMBL GEMs Chitinimonas taiwanensis DSM 18899, a genome-scale metabolic model of Chitinimonas taiwanensis DSM 18899. It holds 11 reactions and 18 genes.
The model file names no subsystems; reactions are grouped by the subsystem or pathway that their identifiers have in BiGG, VMH, KEGG or MetaCyc, so a group may be only a fragment of its pathway.

reaction | equation | compartment | EC | gene rule | PMID
AKGDb: Oxoglutarate dehydrogenase (dihydrolipoamide S-succinyltransferase) | CoA + S Succinyldihydrolipoamide -> Succinyl-CoA + Dihydrolipoamide | cytosol | 2.3.1.61 | WP_072428055.1 | -
SUCOAS: Succinyl-CoA synthetase (ADP-forming) | ATP + CoA + Succinate <-> ADP + Phosphate + Succinyl-CoA | cytosol | 6.2.1.5 | WP_072428052.1 and WP_072428053.1 | -
FUM: Fumarase | Fumarate + H2O <-> L-Malate | cytosol | 4.2.1.2 | WP_072428543.1 or WP_072430115.1 | -
MDH: Malate dehydrogenase | L-Malate + NAD+ <-> H+ + NADH + Oxaloacetate | cytosol | 1.1.1.37 | WP_072428064.1 | -
CS: Citrate synthase | Acetyl-CoA + H2O + Oxaloacetate -> Citrate + CoA + H+ | cytosol | 2.3.3.3 | WP_072426888.1 or WP_072428057.1 | -
ACONT: Aconitase | Citrate <-> Isocitrate | cytosol | 4.2.1.3 | WP_072427174.1 or WP_072427177.1 | -
ACONTb: Aconitase (half-reaction B, Isocitrate hydro-lyase) | Cis-Aconitate + H2O <-> Isocitrate | cytosol | 4.2.1.3 | WP_072427174.1 or WP_072427177.1 | -
ICDHyr: Isocitrate dehydrogenase (NADP) | Isocitrate + NADP+ <-> 2-Oxoglutarate + CO2 + NADPH | cytosol | 1.1.1.42 | WP_072427643.1 | -
AKGDH: 2-Oxogluterate dehydrogenase | 2-Oxoglutarate + CoA + NAD+ -> CO2 + NADH + Succinyl-CoA | cytosol | 2.3.1.61 | (WP_072428054.1 and WP_072428055.1 and WP_072428056.1) or (WP_072428055.1 and WP_072428056.1 and WP_072429166.1) | -
ACONTa: Aconitase (half-reaction A, Citrate hydro-lyase) | Citrate <-> Cis-Aconitate + H2O | cytosol | 4.2.1.3 | WP_072427174.1 or WP_072427177.1 | -
SUCD1: Succinate dehydrogenase | FADH2 + Fumarate -> FAD + Succinate | cytosol | 1.3.5.1 | WP_072428059.1 and WP_072428060.1 and WP_072428061.1 and WP_072428062.1 | -